Organism: Epibacterium ulvae. Proteins placed by automatic annotation (unreviewed entries).

Other members. Genes: efp (SAMN04488118_102128, A0A1G5PWF2)

Pathway: polypeptide chain elongation (protein biosynthesis) in Epibacterium ulvae.
